Organism: Trifolium pratense
Source: RedcloverCyc enzyme list, placed on PMN pathways by enzyme name (computationally predicted pathway/genome database)

Steps:
1. H+ + H2O + 2'-deoxycytidine => 2'-deoxyuridine + ammonium (EC 3.5.4.5)
   enzyme: deoxycytidine deaminase, encoded by TP57577_TGAC_V2_GENE25452, TP57577_TGAC_V2_GENE35502
2. 2'-deoxyuridine + ATP => H+ + dUMP + ADP (EC 2.7.1.145, 2.7.1.21)
   no enzyme is linked to this step in the database
3. a 5,10-methylenetetrahydrofolate + dUMP => dTMP + a 7,8-dihydrofolate (EC 2.1.1.45)
   enzyme: thymidylate synthase, encoded by TP57577_TGAC_V2_GENE32203, TP57577_TGAC_V2_GENE30521
4. thymidine + ATP => H+ + dTMP + ADP (EC 2.7.1.145, 2.7.1.21)
   enzyme: thymidine kinase, encoded by TP57577_TGAC_V2_GENE10588, TP57577_TGAC_V2_GENE19334
5. 2'-deoxycytidine + a nucleoside triphosphate => dCMP + a nucleoside diphosphate + H+ (EC 2.7.1.74)
   enzyme: 2'-deoxycytidine kinase, encoded by TP57577_TGAC_V2_GENE25498
   follows step 1
6. ATP + dCMP => ADP + dCDP (EC 2.7.4.25, 2.7.4.14, 2.7.4.13)
   enzyme: dCMP kinase, encoded by TP57577_TGAC_V2_GENE17344
7. ATP + dCDP => ADP + dCTP (EC 2.7.4.6)
   no enzyme is linked to this step in the database
8. ATP + dTMP => ADP + dTDP (EC 2.7.4.12, 2.7.4.13, 2.7.4.9)
   enzyme: dTMP kinase, encoded by TP57577_TGAC_V2_GENE38988, TP57577_TGAC_V2_GENE22201, TP57577_TGAC_V2_GENE16146, TP57577_TGAC_V2_GENE5710
9. ATP + dTDP => ADP + dTTP (EC 2.7.4.6)
   no enzyme is linked to this step in the database

Genes (12): TP57577_TGAC_V2_GENE25452, TP57577_TGAC_V2_GENE35502, TP57577_TGAC_V2_GENE32203, TP57577_TGAC_V2_GENE30521, TP57577_TGAC_V2_GENE10588, TP57577_TGAC_V2_GENE19334, TP57577_TGAC_V2_GENE25498, TP57577_TGAC_V2_GENE17344, TP57577_TGAC_V2_GENE38988, TP57577_TGAC_V2_GENE22201, TP57577_TGAC_V2_GENE16146, TP57577_TGAC_V2_GENE5710

The pathway described above is: superpathway of pyrimidine deoxyribonucleoside salvage

Identifier: PWY-7200
Pathway class: Pyrimidine Nucleotide Salvage
Sub-pathways: pyrimidine deoxyribonucleosides salvage; pyrimidine deoxyribonucleotide phosphorylation
Evidence in the reference record: computational

Summary (from the reference record of this pathway):
General Background Deoxyribonucleotides are synthesised de novo at the diphosphate level through reduction of the 2’-hydroxyl group of the corresponding ribonucleotides (see pyrimidine deoxyribonucleotides de novo biosynthesis I). This reduction is mediated by the key enzyme ribonucleoside-diphosphate reductase. The de novo synthesis of ribonucleotides is very expensive, and organisms have adapted to salvage potential precursors from their environment. Since nucleotides can not be imported into the cell due to the negative charge of the phosphate groups, salvage is limited to free bases and nucleosides. Salvage is very important for many types of organisms and cells. It has been shown that in quiescent or terminally differentiated mammalian cells, resting in the G0 phase, ribonucleotide reductase is not produced due to a block during transcription and the cells rely on salvage for deoxyribonucleotides for DNA repair [PMID 3044582, 1696835]. Similarly, the salvage pathway is the sole provider of deoxyribonucleotides to be used in DNA repair or mitochondrial DNA replication in G1 cells. Studies with the plant Arabidopsis thaliana showed that uracil salvage is necessary for early development [PMID 19563437] and that uridine salvage plays a crucial role in photoassimilate allocation and partioning [PMID 21828290]. The deoxyribonucleosides enter through the cell membrane by facilitated diffusion via a low affinity, high capacity, non-concentrative nucleoside carrier protein with a wide specificity, possessed by almost all animal cells [PMID 3048401]. The next step in the salvage pathway is the phosphorylation of the nucleosides to monophosphates. Once phosphorylation occurs, the nucleotides are trapped intracellularly due to their negative charge. About This Pathway Deoxyribonucleoside kinases salvage deoxyribonucleosides by phosphorylating them at the 5' position. The key enzymes in the salvage of pyrimidine deoxyribonucleosides are thymidine kinase (EC 2.7.1.21), (which also phosphorylates deoxyuridine) and deoxycytidine kinase (EC 2.7.1.74). This salvage pathway is well characterized in bacteria [PMID 402352], mammals [PMID 7494863], and plants [PMID 22897443]. Mammalian cells contain both of these kinases. In humans deoxycytidine kinase is encoded by the DCK gene, while two isozymes, encoded by TK1 and TK2, catalyze thymidine kinase activity [PMID 6281270, 8380161]. Arabidopsis thaliana posseses two thymidine kinase genes (TK1a and TK1b), and a broad substrate range deoxynucleoside kinase encoded by a single DNK gene that can phosphorylate both 2'-deoxyuridine and 2'-deoxycytidine [PMID 22897443]. Most eubacteria also employ this salvage pathway. However, some organisms, including Escherichia coli and Salmonella enterica enterica serovar Typhi, lack the enzyme that phosphorylates deoxycytidine. The yeast Saccharomyces cerevisiae does not have any deoxyribonucleoside kinases, and thus does not possess this pathway. In addition to these two kinases, the pathway also shows how 2'-deoxycytidine can be salvaged for the synthesis of deoxythymidine nucleotides. This is enabled by deamination to 2'-deoxyuridine, followed by phosphorylation by thymidine kinase to form dUMP. The latter can be converted directly to dTMP by the action of thymidylate synthase (EC 2.1.1.45). Once formed, the monophosphates are phosphorylated further to form the triphosphates that are required for DNA synthesis. dTMP is phosphorylated to the diphosphate form by a specific dTMP kinase (EC 2.7.4.9), while dCMP is phosphorylated in eukaryotes by the bifunctional UMP/CMP kinase (EC 2.7.4.14) and in prokaryotes by a dedicated (d)CMP kinase (EC 2.7.4.25). Both diphosphates, dUDP and dCDP, are phosphorylated to the triphosphate forms by the broad-substrate range nucleoside-diphosphate kinase (EC 2.7.4.6).
